Pathway: Galactose metabolism - Ferrimonas lipolytica
KEGG pathway fes00052
Organism: Ferrimonas lipolytica (Prokaryotes > Bacteria > other Gammaproteobacteria > Ferrimonas)
Derived from the reference map by orthology, which does not show that the pathway is active here.
Class: Metabolism > Carbohydrate metabolism

Galactose degradation, Leloir pathway, galactose => alpha-D-glucose-1P (module M00632, partly present):
(1) D-Galactose <=> alpha-D-Galactose (R10619, EC 5.1.3.3). Catalysed by aldose 1-epimerase: HER31_11690.
(2) alpha-D-Galactose => alpha-D-Galactose 1-phosphate. Reaction R01092. No gene is listed for this step.
(3) alpha-D-Galactose 1-phosphate + UDP-glucose <=> UDP-alpha-D-galactose + D-Glucose 1-phosphate. Reaction R00955. No gene is listed for this step.
(4) UDP-alpha-D-galactose <=> UDP-glucose. UDP-glucose <=> UDP-alpha-D-galactose (R00291, EC 5.1.3.2). Catalysed by UDP-glucose 4-epimerase: galE (HER31_10705).

Further reactions:
D-Glucose 1-phosphate <=> UDP-glucose. UTP + D-Glucose 1-phosphate <=> Diphosphate + UDP-glucose (R00289, EC 2.7.7.9). Catalysed by UTP--glucose-1-phosphate uridylyltransferase: galU (HER31_09675).
D-Glucose 1-phosphate <=> alpha-D-Glucose 6-phosphate (R00959, EC 5.4.2.2). Catalysed by phosphoglucomutase: HER31_04175.
